Organism: Xanthomonas pisi. Proteins placed by automatic annotation (unreviewed entries).

Sub-pathway: sn-glycerol 3-phosphate from glycerol
Step 1 of 1: glycerol kinase (EC 2.7.1.30). Genes: glpK (XpiCFBP4643_09550, A0A2S7D4J8)
  glycerol + ATP = sn-glycerol 3-phosphate + ADP + H(+) [RHEA:21644]

Pathway: glycerol degradation via glycerol kinase pathway (polyol metabolism) in Xanthomonas pisi.
